Pathway: Selenocompound metabolism - Stakelama tenebrarum
KEGG pathway spzr00450
Organism: Stakelama tenebrarum (Prokaryotes > Bacteria > Alphaproteobacteria > Stakelama)
Projected from a reference pathway through KEGG orthologs, so not all of it need apply to this organism.
Class: Metabolism > Metabolism of other amino acids

Reactions
  L-Selenocysteine => L-Alanine + Hydrogen selenide. L-Selenocysteine + Reduced acceptor <=> Hydrogen selenide + L-Alanine + Acceptor (R03599, EC 4.4.1.16). Catalysed by cysteine desulfurase / selenocysteine lyase: G5C33_04030.
  Selenate => Adenylyl selenate. ATP + Selenate <=> Diphosphate + Adenylyl selenate (R04929, EC 2.7.7.4). Catalysed by bifunctional enzyme CysN/CysC: cysN (G5C33_06670); sulfate adenylyltransferase subunit 2: cysD (G5C33_06675).
  L-Selenocysteine => L-Selenocystathionine. O-Phosphorylhomoserine + L-Selenocysteine <=> L-Selenocystathionine + Orthophosphate (R04944, EC 2.5.1.48). Catalysed by cystathionine gamma-synthase: G5C33_05665.
  L-Selenocystathionine => Selenohomocysteine. L-Selenocystathionine + H2O <=> Selenohomocysteine + Ammonia + Pyruvate (R04941, EC 4.4.1.13). Catalysed by cysteine-S-conjugate beta-lyase: metC (G5C33_17735).
  Selenohomocysteine => L-Selenomethionine. Selenohomocysteine + 5-Methyltetrahydropteroyltri-L-glutamate <=> L-Selenomethionine + Tetrahydropteroyltri-L-glutamate (R09365, EC 2.1.1.13). Catalysed by 5-methyltetrahydrofolate--homocysteine methyltransferase: G5C33_04320, metH (G5C33_04325).
  L-Selenomethionine => Methaneselenol. L-Selenomethionine + H2O <=> Methaneselenol + Ammonia + 2-Oxobutanoate (R04770, EC 4.4.1.11). Catalysed by methionine-gamma-lyase: G5C33_19050.
  L-Selenomethionine => Selenomethionyl-tRNA(Met). ATP + L-Selenomethionine + tRNA(Met) <=> AMP + Diphosphate + Selenomethionyl-tRNA(Met) (R04773, EC 6.1.1.10). Catalysed by methionyl-tRNA synthetase: G5C33_11240.
  L-Selenocysteine => L-Selenocystathionine. O-Succinyl-L-homoserine + L-Selenocysteine <=> L-Selenocystathionine + Succinate (R04946, EC 2.5.1.48). Catalysed by cystathionine gamma-synthase: G5C33_05665.
  Selenite => Hydrogen selenide. Hydrogen selenide + 3 NADP+ + 3 H2O <=> Selenite + 3 NADPH + 5 H+ (R03596, EC 1.8.1.9). Catalysed by thioredoxin reductase (NADPH): trxB (G5C33_13515).
  Methylselenic acid => Methaneselenol. 2 NADPH + 2 H+ + Methylselenic acid <=> 2 NADP+ + 2 H2O + Methaneselenol (R09372, EC 1.8.1.9). Catalysed by thioredoxin reductase (NADPH): trxB.
